Pathway: Terpenoid backbone biosynthesis - Pseudarthrobacter phenanthrenivorans
KEGG pathway apn00900
Organism: Pseudarthrobacter phenanthrenivorans (Prokaryotes > Bacteria > Actinomycetota > Pseudarthrobacter)
Genes are placed on KEGG's reference pathway by orthology. The organism may not use every step.
Class: Metabolism > Metabolism of terpenoids and polyketides

## C5 isoprenoid biosynthesis, non-mevalonate pathway (module M00096, partly present)
(1) D-Glyceraldehyde 3-phosphate + Pyruvate <=> 1-Deoxy-D-xylulose 5-phosphate. Pyruvate + D-Glyceraldehyde 3-phosphate <=> 1-Deoxy-D-xylulose 5-phosphate + CO2 (R05636, EC 2.2.1.7). Catalysed by 1-deoxy-D-xylulose-5-phosphate synthase: Asphe3_16190.
(2) 1-Deoxy-D-xylulose 5-phosphate => 2-C-Methyl-D-erythritol 4-phosphate. 2-C-Methyl-D-erythritol 4-phosphate + NADP+ <=> 1-Deoxy-D-xylulose 5-phosphate + NADPH + H+ (R05688, EC 1.1.1.267). Catalysed by 1-deoxy-D-xylulose-5-phosphate reductoisomerase: Asphe3_13860.
(3) 2-C-Methyl-D-erythritol 4-phosphate => 4-(Cytidine 5'-diphospho)-2-C-methyl-D-erythritol. 2-C-Methyl-D-erythritol 4-phosphate + CTP <=> 4-(Cytidine 5'-diphospho)-2-C-methyl-D-erythritol + Diphosphate (R05633, EC 2.7.7.60). Catalysed by 2-C-methyl-D-erythritol 4-phosphate cytidylyltransferase: Asphe3_07660.
(4) 4-(Cytidine 5'-diphospho)-2-C-methyl-D-erythritol => 2-Phospho-4-(cytidine 5'-diphospho)-2-C-methyl-D-erythritol. 4-(Cytidine 5'-diphospho)-2-C-methyl-D-erythritol + ATP <=> 2-Phospho-4-(cytidine 5'-diphospho)-2-C-methyl-D-erythritol + ADP (R05634, EC 2.7.1.148). Catalysed by 4-diphosphocytidyl-2-C-methyl-D-erythritol kinase: Asphe3_12410.
(5) 2-Phospho-4-(cytidine 5'-diphospho)-2-C-methyl-D-erythritol => 2-C-Methyl-D-erythritol 2,4-cyclodiphosphate. 2-Phospho-4-(cytidine 5'-diphospho)-2-C-methyl-D-erythritol <=> 2-C-Methyl-D-erythritol 2,4-cyclodiphosphate + CMP (R05637, EC 4.6.1.12). Catalysed by 2-C-methyl-D-erythritol 2,4-cyclodiphosphate synthase: Asphe3_07670.
(6) 2-C-Methyl-D-erythritol 2,4-cyclodiphosphate => 1-Hydroxy-2-methyl-2-butenyl 4-diphosphate. 2-C-Methyl-D-erythritol 2,4-cyclodiphosphate + 2 Reduced ferredoxin <=> 1-Hydroxy-2-methyl-2-butenyl 4-diphosphate + H2O + 2 Oxidized ferredoxin (R08689, EC 1.17.7.1). Catalysed by (E)-4-hydroxy-3-methylbut-2-enyl-diphosphate synthase: Asphe3_13910. Alternatively: 1-Hydroxy-2-methyl-2-butenyl 4-diphosphate + H2O + Oxidized flavodoxin <=> 2-C-Methyl-D-erythritol 2,4-cyclodiphosphate + Reduced flavodoxin (R10859, EC 1.17.7.3). Catalysed by (E)-4-hydroxy-3-methylbut-2-enyl-diphosphate synthase: Asphe3_13910.
(7) 1-Hydroxy-2-methyl-2-butenyl 4-diphosphate => Isopentenyl diphosphate. 1-Hydroxy-2-methyl-2-butenyl 4-diphosphate + 2 Reduced ferredoxin + 2 H+ <=> Isopentenyl diphosphate + 2 Oxidized ferredoxin + H2O (R05884, EC 1.17.7.4). Catalysed by 4-hydroxy-3-methylbut-2-en-1-yl diphosphate reductase: Asphe3_26860.
(8) Isopentenyl diphosphate <=> Dimethylallyl diphosphate. Reaction R01123. No gene is listed for this step.

## C10-C20 isoprenoid biosynthesis, bacteria (module M00364, partly present)
(1) Dimethylallyl diphosphate + Isopentenyl diphosphate => Geranyl diphosphate. Dimethylallyl diphosphate + Isopentenyl diphosphate <=> Diphosphate + Geranyl diphosphate (R01658, EC 2.5.1.1). Catalysed by geranylgeranyl diphosphate synthase, type I: Asphe3_15390.
(2) Geranyl diphosphate + Isopentenyl diphosphate => trans,trans-Farnesyl diphosphate. Geranyl diphosphate + Isopentenyl diphosphate <=> Diphosphate + trans,trans-Farnesyl diphosphate (R02003, EC 2.5.1.10). Catalysed by geranylgeranyl diphosphate synthase, type I: Asphe3_15390.
(3) trans,trans-Farnesyl diphosphate + Isopentenyl diphosphate => Geranylgeranyl diphosphate. trans,trans-Farnesyl diphosphate + Isopentenyl diphosphate <=> Diphosphate + Geranylgeranyl diphosphate (R02061, EC 2.5.1.29). Catalysed by geranylgeranyl diphosphate synthase, type I: Asphe3_15390.

## Further reactions
  Acetyl-CoA <=> Acetoacetyl-CoA. 2 Acetyl-CoA <=> CoA + Acetoacetyl-CoA (R00238, EC 2.3.1.9). Catalysed by acetyl-CoA C-acetyltransferase: Asphe3_05390, Asphe3_18290, Asphe3_18660, Asphe3_28310.
  Geranyl diphosphate + Isopentenyl diphosphate => 2-cis,6-trans-Farnesyl diphosphate. Geranyl diphosphate + Isopentenyl diphosphate <=> 2-cis,6-trans-Farnesyl diphosphate + Diphosphate (R08528, EC 2.5.1.68). Catalysed by short-chain Z-isoprenyl diphosphate synthase: Asphe3_12040.
  1-Hydroxy-2-methyl-2-butenyl 4-diphosphate => Dimethylallyl diphosphate. Dimethylallyl diphosphate + 2 Oxidized ferredoxin + H2O <=> 1-Hydroxy-2-methyl-2-butenyl 4-diphosphate + 2 Reduced ferredoxin + 2 H+ (R08210, EC 1.17.7.4). Catalysed by 4-hydroxy-3-methylbut-2-en-1-yl diphosphate reductase: Asphe3_26860.
  trans,trans-Farnesyl diphosphate => di-trans,poly-cis-Undecaprenyl diphosphate. trans,trans-Farnesyl diphosphate + 8 Isopentenyl diphosphate <=> di-trans,poly-cis-Undecaprenyl diphosphate + 8 Diphosphate (R06447, EC 2.5.1.31). Catalysed by undecaprenyl diphosphate synthase: Asphe3_19530.
